Organism: Cryobacterium serini. Proteins placed by automatic annotation (unreviewed entries).

Sub-pathway: betaine aldehyde from choline (cytochrome c reductase route)
Step 1 of 1: choline dehydrogenase (EC 1.1.99.1). Genes: betA (E3T51_15745, A0A4R9BI75)
  choline + A = betaine aldehyde + AH2 [RHEA:17433]

Pathway: betaine biosynthesis via choline pathway (amine and polyamine biosynthesis) in Cryobacterium serini.
